A KEGG organism pathway
Organism: Cupriavidus oxalaticus (Prokaryotes > Bacteria > Betaproteobacteria > Cupriavidus)
Derived from the reference map by orthology, which does not show that the pathway is active here.

[Reaction sequence 1 (genes listed for only part of it)]
Step 1: D-Erythrose 4-phosphate <=> 4-Phospho-D-erythronate. Reaction R01825. No gene is listed for this step.
Step 2: 4-Phospho-D-erythronate <=> 2-Oxo-3-hydroxy-4-phosphobutanoate. Reaction R04210. No gene is listed for this step.
Step 3: 2-Oxo-3-hydroxy-4-phosphobutanoate <=> O-Phospho-4-hydroxy-L-threonine. O-Phospho-4-hydroxy-L-threonine + 2-Oxoglutarate <=> 2-Oxo-3-hydroxy-4-phosphobutanoate + L-Glutamate (R05085, EC 2.6.1.52). Catalysed by phosphoserine aminotransferase: serC (E0W60_14455).
Step 4: O-Phospho-4-hydroxy-L-threonine => 2-Amino-3-oxo-4-phosphonooxybutyrate. O-Phospho-4-hydroxy-L-threonine + NAD+ <=> 2-Amino-3-oxo-4-phosphonooxybutyrate + NADH + H+ (R05681, EC 1.1.1.262). Catalysed by 4-hydroxythreonine-4-phosphate dehydrogenase: E0W60_07035, pdxA (E0W60_13135).
Step 5: 2-Amino-3-oxo-4-phosphonooxybutyrate => 3-Amino-2-oxopropyl phosphate. 2-Amino-3-oxo-4-phosphonooxybutyrate <=> 3-Amino-2-oxopropyl phosphate + CO2 (R07406, EC 1.1.1.262). Catalysed by 4-hydroxythreonine-4-phosphate dehydrogenase: E0W60_07035, pdxA.
Step 6: 3-Amino-2-oxopropyl phosphate => Pyridoxine phosphate. 3-Amino-2-oxopropyl phosphate + 1-Deoxy-D-xylulose 5-phosphate <=> Pyridoxine phosphate + Orthophosphate + 2 H2O (R05838, EC 2.6.99.2). Catalysed by pyridoxine 5-phosphate synthase: E0W60_22095.
Step 7: Pyridoxine phosphate => Pyridoxal phosphate. Pyridoxine phosphate + Oxygen <=> Hydrogen peroxide + Pyridoxal phosphate (R00278, EC 1.4.3.5). Catalysed by pyridoxamine 5'-phosphate oxidase: pdxH (E0W60_23230).

[Further reactions]
* O-Phospho-4-hydroxy-L-threonine => 4-Hydroxy-L-threonine. O-Phospho-4-hydroxy-L-threonine + H2O <=> 4-Hydroxy-L-threonine + Orthophosphate (R05086, EC 4.2.3.1). Catalysed by threonine synthase: E0W60_28870, E0W60_20800.
* Pyridoxine <=> Pyridoxal. Pyridoxine + NADP+ <=> Pyridoxal + NADPH + H+ (R01708, EC 1.1.1.65). Catalysed by pyridoxine 4-dehydrogenase: E0W60_10890.
* Pyridoxine <=> Pyridoxal. Pyridoxine + Oxygen <=> Pyridoxal + Hydrogen peroxide (R01711, EC 1.4.3.5). Catalysed by pyridoxamine 5'-phosphate oxidase: pdxH.
* Pyridoxamine phosphate => Pyridoxal phosphate. Pyridoxamine phosphate + H2O + Oxygen <=> Pyridoxal phosphate + Ammonia + Hydrogen peroxide (R00277, EC 1.4.3.5). Catalysed by pyridoxamine 5'-phosphate oxidase: pdxH.
* Pyridoxamine <=> Pyridoxal. Pyridoxamine + H2O + Oxygen <=> Pyridoxal + Ammonia + Hydrogen peroxide (R01710, EC 1.4.3.5). Catalysed by pyridoxamine 5'-phosphate oxidase: pdxH.

Name of this pathway: Vitamin B6 metabolism - Cupriavidus oxalaticus
KEGG pathway cox00750
Class: Metabolism > Metabolism of cofactors and vitamins
